A KEGG organism pathway
Organism: Chitinimonas arctica (Prokaryotes > Bacteria > Betaproteobacteria > Chitinimonas)
Derived from the reference map by orthology, which does not show that the pathway is active here.

Genes
rpoB (FNU76_08435): DNA-directed RNA polymerase subunit beta [K03043; EC 2.7.7.6]
rpoC (FNU76_08430): DNA-directed RNA polymerase subunit beta' [K03046; EC 2.7.7.6]
rpoA (FNU76_08275): DNA-directed RNA polymerase subunit alpha [K03040; EC 2.7.7.6]
FNU76_09325: DNA-directed RNA polymerase subunit omega [K03060; EC 2.7.7.6]

The pathway described above: RNA polymerase - Chitinimonas arctica
KEGG pathway cari03020
Class: Genetic Information Processing > Transcription
